Staphyloxanthin biosynthesis in Treponema porcinum

Class: Carotenoid biosynthesis. Proteins placed by automatic annotation (unreviewed entries).

Other members. Genes: SAMN02745149_00391 (A0A1T4JJ11)
